Glycolysis / Gluconeogenesis in unclassified Bacteroidales (metagenomic species pangenome msp_1273)
Subsystem of Gut microbiome atlas model msp_1273, a genome-scale metabolic model of unclassified Bacteroidales (metagenomic species pangenome msp_1273). It holds 11 reactions.
The model file names no subsystems; reactions are grouped by the subsystem or pathway that their identifiers have in BiGG, VMH, KEGG or MetaCyc, so a group may be only a fragment of its pathway.

- 2-Phospho-D-glycerate <=> H2O + Phosphoenolpyruvate in the cytosol. 2-Phospho-D-glycerate hydro-lyase (EC 4.2.1.11), no gene assigned.
- H2O + NAD + Acetaldehyde => NADH + Acetate + 2 H+ in the cytosol. Acetaldehyde:NAD+ oxidoreductase (EC 1.2.1.3, 1.2.1.5), no gene assigned.
- Glucose-1-phosphate <=> D-glucose-6-phosphate in the cytosol. alpha-D-Glucose 1-phosphate 1,6-phosphomutase (EC 5.4.2.2, 5.4.2.5), no gene assigned.
- D-glucose-6-phosphate <=> beta-D-Glucose 6-phosphate in the cytosol. alpha-D-Glucose 6-phosphate ketol-isomerase (EC 5.1.3.15, 5.3.1.9), no gene assigned.
- beta-D-Glucose 6-phosphate <=> D-fructose-6-phosphate in the cytosol. beta-D-Glucose 6-phosphate ketol-isomerase (EC 5.3.1.9), no gene assigned.
- Glyceraldehyde3-phosphate <=> Glycerone-phosphate in the cytosol. D-Glyceraldehyde-3-phosphate ketol-isomerase (EC 5.3.1.1), no gene assigned.
- NAD + Phosphate + Glyceraldehyde3-phosphate <=> NADH + 1,3-Bisphospho-D-glycerate in the cytosol. D-Glyceraldehyde-3-phosphate:NAD+ oxidoreductase(phosphorylating) (EC 1.2.1.12, 1.2.1.13, 1.2.1.59), no gene assigned.
- ADP + 1,3-Bisphospho-D-glycerate => ATP + H+ + 3-Phosphoglycerate in the cytosol. ATP:3-phospho-D-glycerate 1-phosphotransferase (EC 2.7.2.3), no gene assigned.
- 2-Phospho-D-glycerate <=> 3-Phosphoglycerate in the cytosol. 2-Phospho-D-glycerate 2,3-phosphomutase (EC 5.4.2.1, 5.4.2.4), no gene assigned.
- ATP + beta-D-Glucose => ADP + beta-D-Glucose 6-phosphate in the cytosol. ATP:D-glucose 6-phosphotransferase (EC 2.7.1.1, 2.7.1.2), no gene assigned.
- CoA + Pyruvate + 2 Oxidizedferredoxin => CO2 + Acetyl-CoA + 2 H+ + 2 Reducedferredoxin in the cytosol. pyruvate:ferredoxin 2-oxidoreductase (CoA-acetylating) (EC 1.2.7.1), no gene assigned.